A KEGG organism pathway
Organism: Symbiopectobacterium purcellii (Prokaryotes > Bacteria > Enterobacteria > Symbiopectobacterium)
The steps and any description are KEGG's general ones. This genome's genes are matched to them by orthology.

[Reaction sequence 1]
(1) Pyruvate + Thiamin diphosphate => 2-(alpha-Hydroxyethyl)thiamine diphosphate. Pyruvate + Thiamin diphosphate <=> 2-(alpha-Hydroxyethyl)thiamine diphosphate + CO2 (R00014, EC 1.2.4.1). Catalysed by pyruvate dehydrogenase E1 component: aceE (K6K13_17805).
(2) 2-(alpha-Hydroxyethyl)thiamine diphosphate + Enzyme N6-(lipoyl)lysine <=> [Dihydrolipoyllysine-residue acetyltransferase] S-acetyldihydrolipoyllysine + Thiamin diphosphate (R03270, EC 1.2.4.1). Catalysed by pyruvate dehydrogenase E1 component: aceE.
(3) [Dihydrolipoyllysine-residue acetyltransferase] S-acetyldihydrolipoyllysine => Acetyl-CoA + Enzyme N6-(dihydrolipoyl)lysine. Acetyl-CoA + Enzyme N6-(dihydrolipoyl)lysine <=> CoA + [Dihydrolipoyllysine-residue acetyltransferase] S-acetyldihydrolipoyllysine (R02569, EC 2.3.1.12). Catalysed by pyruvate dehydrogenase E2 component (dihydrolipoyllysine-residue acetyltransferase): aceF (K6K13_17800).
- Alternative to steps 1-3: Pyruvate => Acetyl-CoA. Pyruvate + CoA + NAD+ <=> Acetyl-CoA + CO2 + NADH + H+ (R00209, EC 1.2.1.104). Catalysed by pyruvate dehydrogenase E1 component: aceE; dihydrolipoyl dehydrogenase: lpdA (K6K13_17795); pyruvate dehydrogenase E2 component (dihydrolipoyllysine-residue acetyltransferase): aceF.
(4) Enzyme N6-(dihydrolipoyl)lysine <=> Enzyme N6-(lipoyl)lysine. Enzyme N6-(dihydrolipoyl)lysine + NAD+ <=> Enzyme N6-(lipoyl)lysine + NADH + H+ (R07618, EC 1.8.1.4). Catalysed by dihydrolipoyl dehydrogenase: lpdA.

[Reaction sequence 2]
(1) Octanoyl-[acp] => [Lipoyl-carrier protein E2]-N6-octanoyl-L-lysine. Octanoyl-[acp] + Lipoyl-carrier protein E2 <=> [Lipoyl-carrier protein E2]-N6-octanoyl-L-lysine + Acyl-carrier protein (R12427, EC 2.3.1.181). Catalysed by lipoyl(octanoyl) transferase: lipB (K6K13_06120).
(2) [Lipoyl-carrier protein E2]-N6-octanoyl-L-lysine => Enzyme N6-(dihydrolipoyl)lysine. [Lipoyl-carrier protein E2]-N6-octanoyl-L-lysine + [Fe-S] cluster scaffold protein carrying a [4Fe-4S]2+ cluster + 2 S-Adenosyl-L-methionine + 2 Reduced [2Fe-2S] ferredoxin + 8 H+ <=> Enzyme N6-(dihydrolipoyl)lysine + [Fe-S] cluster scaffold protein + 2 Hydrogen sulfide + 4 Fe2+ + 2 L-Methionine + 2 5'-Deoxyadenosine + 2 Oxidized [2Fe-2S] ferredoxin (R12423, EC 2.8.1.8). Catalysed by lipoyl synthase: lipA (K6K13_06115).
(3) From the substrate of step 1: Octanoyl-[acp] => [Glycine cleavage system H]-N6-octanoyl-L-lysine. Octanoyl-[acp] + Glycine cleavage system H <=> [Glycine cleavage system H]-N6-octanoyl-L-lysine + Acyl-carrier protein (R12428, EC 2.3.1.181). Catalysed by lipoyl(octanoyl) transferase: lipB.
(4) [Glycine cleavage system H]-N6-octanoyl-L-lysine => Dihydrolipoylprotein. [Glycine cleavage system H]-N6-octanoyl-L-lysine + [Fe-S] cluster scaffold protein carrying a [4Fe-4S]2+ cluster + 2 S-Adenosyl-L-methionine + 2 Reduced [2Fe-2S] ferredoxin + 8 H+ <=> Dihydrolipoylprotein + [Fe-S] cluster scaffold protein + 2 Hydrogen sulfide + 4 Fe2+ + 2 L-Methionine + 2 5'-Deoxyadenosine + 2 Oxidized [2Fe-2S] ferredoxin (R12424, EC 2.8.1.8). Catalysed by lipoyl synthase: lipA.

[Reaction sequence 3]
(1) Glycine + Lipoylprotein <=> [Protein]-S8-aminomethyldihydrolipoyllysine + CO2 (R03425, EC 1.4.4.2). Catalysed by glycine cleavage system P protein (glycine dehydrogenase): gcvP (K6K13_03525).
(2) [Protein]-S8-aminomethyldihydrolipoyllysine + Tetrahydrofolate <=> Dihydrolipoylprotein + 5,10-Methylenetetrahydrofolate + Ammonia (R04125, EC 2.1.2.10). Catalysed by glycine cleavage system T protein (aminomethyltransferase): gcvT (K6K13_03515).
(3) Dihydrolipoylprotein <=> Lipoylprotein. Dihydrolipoylprotein + NAD+ <=> Lipoylprotein + NADH + H+ (R03815, EC 1.8.1.4). Catalysed by dihydrolipoyl dehydrogenase: lpdA.
(4) From the substrate of step 2: Glycine + Tetrahydrofolate => Ammonia + 5,10-Methylenetetrahydrofolate. Glycine + Tetrahydrofolate + NAD+ <=> 5,10-Methylenetetrahydrofolate + Ammonia + CO2 + NADH + H+ (R01221, EC 1.4.1.27). Catalysed by glycine cleavage system P protein (glycine dehydrogenase): gcvP; dihydrolipoyl dehydrogenase: lpdA; glycine cleavage system T protein (aminomethyltransferase): gcvT; glycine cleavage system H protein: gcvH (K6K13_03520).

[Further reactions]
- 2-Oxoglutarate + Thiamin diphosphate => 3-Carboxy-1-hydroxypropyl-ThPP. 2-Oxoglutarate + Thiamin diphosphate <=> 3-Carboxy-1-hydroxypropyl-ThPP + CO2 (R00621, EC 1.2.4.2). Catalysed by 2-oxoglutarate dehydrogenase E1 component: sucA (K6K13_06430).
- 3-Carboxy-1-hydroxypropyl-ThPP + Enzyme N6-(lipoyl)lysine <=> [Dihydrolipoyllysine-residue succinyltransferase] S-succinyldihydrolipoyllysine + Thiamin diphosphate (R03316, EC 1.2.4.2). Catalysed by 2-oxoglutarate dehydrogenase E1 component: sucA.
- [Dihydrolipoyllysine-residue succinyltransferase] S-glutaryldihydrolipoyllysine => Enzyme N6-(dihydrolipoyl)lysine + Glutaryl-CoA. Glutaryl-CoA + Enzyme N6-(dihydrolipoyl)lysine <=> CoA + [Dihydrolipoyllysine-residue succinyltransferase] S-glutaryldihydrolipoyllysine (R02571, EC 2.3.1.61). Catalysed by 2-oxoglutarate dehydrogenase E2 component (dihydrolipoamide succinyltransferase): odhB (K6K13_06435).
- [Dihydrolipoyllysine-residue succinyltransferase] S-succinyldihydrolipoyllysine => Succinyl-CoA + Enzyme N6-(dihydrolipoyl)lysine. Succinyl-CoA + Enzyme N6-(dihydrolipoyl)lysine <=> CoA + [Dihydrolipoyllysine-residue succinyltransferase] S-succinyldihydrolipoyllysine (R02570, EC 2.3.1.61). Catalysed by 2-oxoglutarate dehydrogenase E2 component (dihydrolipoamide succinyltransferase): odhB.
- (R)-Lipoate => Lipoyl-AMP. ATP + (R)-Lipoate <=> Diphosphate + Lipoyl-AMP (R07770, EC 6.3.1.20). Catalysed by lipoate---protein ligase: K6K13_12630.
- Octanoic acid => [Lipoyl-carrier protein E2]-N6-octanoyl-L-lysine. ATP + Octanoic acid + Lipoyl-carrier protein E2 <=> [Lipoyl-carrier protein E2]-N6-octanoyl-L-lysine + AMP + Diphosphate (R12429, EC 6.3.1.20). Catalysed by lipoate---protein ligase: K6K13_12630.
- (R)-Lipoate => Lipoylprotein. ATP + (R)-Lipoate + Glycine cleavage system H <=> Lipoylprotein + AMP + Diphosphate (R12433, EC 6.3.1.20). Catalysed by lipoate---protein ligase: K6K13_12630.
- Dihydrolipoate => Dihydrolipoyl-AMP. ATP + Dihydrolipoate <=> Dihydrolipoyl-AMP + Diphosphate (R12434). Catalysed by lipoate---protein ligase: K6K13_12630.
- (R)-Lipoate => Enzyme N6-(lipoyl)lysine. ATP + (R)-Lipoate + Lipoyl-carrier protein E2 <=> Enzyme N6-(lipoyl)lysine + AMP + Diphosphate (R12449, EC 6.3.1.20). Catalysed by lipoate---protein ligase: K6K13_12630.

The pathway described above: Lipoic acid metabolism - Symbiopectobacterium purcellii
KEGG pathway sym00785
Class: Metabolism > Metabolism of cofactors and vitamins

[Modules complete in this genome]
- Glycine cleavage system (M00621)
- Pyruvate oxidation, pyruvate => acetyl-CoA (M00307)
- Lipoic acid biosynthesis, plants and bacteria, octanoyl-ACP => dihydrolipoyl-E2/H (M00881)
